Threonine and Lysine Metabolism in Brevibacterium album DSM 18261
Subsystem of EMBL GEMs Brevibacterium album DSM 18261, a genome-scale metabolic model of Brevibacterium album DSM 18261. It holds 13 reactions and 22 genes.
The model file names no subsystems; reactions are grouped by the subsystem or pathway that their identifiers have in BiGG, VMH, KEGG or MetaCyc, so a group may be only a fragment of its pathway.

1. Aspartate kinase, EC 2.7.2.4
   L-Aspartate + ATP <=> 4-Phospho-L-aspartate + ADP  (cytosol)
   Genes: WP_029090419.1

2. Aspartate-semialdehyde dehydrogenase, EC 1.2.1.11
   L-Aspartate 4-semialdehyde + NADP+ + Phosphate <=> 4-Phospho-L-aspartate + H+ + NADPH  (cytosol)
   Genes: WP_051298165.1

3. L-allo-threonine dehydrogenase, EC 1.1.1.381
   L-Allo-threonine + NADP+ <=> L-2-Amino-3-oxobutanoate + H+ + NADPH  (cytosol)
   Genes: WP_029088807.1

4. Homoserine dehydrogenase (NADPH), EC 1.1.1.3
   L-Homoserine + NADP+ <=> L-Aspartate 4-semialdehyde + H+ + NADPH  (cytosol)
   Genes: WP_029088857.1

5. Dihydrodipicolinate synthase
   L-Aspartate 4-semialdehyde + Pyruvate => 2,3-Dihydrodipicolinate + H+ + 2 H2O  (cytosol)
   Genes: WP_029089786.1 or WP_029089903.1 or WP_029090128.1 or WP_029090134.1 or WP_029090140.1 or WP_084500181.1

6. Dihydrodipicolinate reductase (NADPH), EC 1.3.1.26
   2,3-Dihydrodipicolinate + H+ + NADPH => NADP+ + 2,3,4,5-Tetrahydrodipicolinate  (cytosol)
   Genes: WP_029089905.1

7. Tetrahydrodipicolinate succinylase, EC 2.3.1.117
   H2O + Succinyl-CoA + 2,3,4,5-Tetrahydrodipicolinate => CoA + N-Succinyl-2-L-amino-6-oxoheptanedioate  (cytosol)
   Genes: WP_029088893.1

8. Succinyldiaminopimelate transaminase, EC 2.6.1.17
   2-Oxoglutarate + N-Succinyl-LL-2,6-diaminoheptanedioate <=> L-Glutamate + N-Succinyl-2-L-amino-6-oxoheptanedioate  (cytosol)
   Genes: WP_029088895.1 or WP_051297615.1

9. Homoserine kinase, EC 2.7.1.39
   ATP + L-Homoserine => ADP + H+ + O-Phospho-L-homoserine  (cytosol)
   Genes: WP_035280749.1

10. Threonine synthase, EC 4.2.3.1
   H2O + O-Phospho-L-homoserine => Phosphate + L-Threonine  (cytosol)
   Genes: WP_029088856.1

11. Succinyl-diaminopimelate desuccinylase, EC 3.5.1.18
   H2O + N-Succinyl-LL-2,6-diaminoheptanedioate => LL-2,6-Diaminoheptanedioate + Succinate  (cytosol)
   Genes: WP_029088551.1 or WP_029090389.1 or WP_035280765.1

12. Diaminopimelate epimerase, EC 5.1.1.7
   LL-2,6-Diaminoheptanedioate <=> Meso-2,6-Diaminoheptanedioate  (cytosol)
   Genes: WP_084500401.1

13. Diaminopimelate decarboxylase, EC 4.1.1.20
   Meso-2,6-Diaminoheptanedioate + H+ => CO2 + L-Lysine  (cytosol)
   Genes: WP_029088858.1 or WP_084499934.1

Genes: WP_051298165.1, WP_029090419.1, WP_029088807.1, WP_029088858.1, WP_084499934.1, WP_084500401.1, WP_029089905.1, WP_029089786.1, WP_029089903.1, WP_029090128.1, WP_029090134.1, WP_029090140.1, WP_084500181.1, WP_029088857.1, WP_035280749.1, WP_029088551.1, WP_029090389.1, WP_035280765.1, WP_029088895.1, WP_051297615.1, WP_029088893.1, WP_029088856.1